Menaquinone biosynthesis in Oceanobacillus oncorhynchi

Class: Quinol/quinone metabolism. Proteins placed by automatic annotation (unreviewed entries).

Sub-pathway: menaquinol from 1,4-dihydroxy-2-naphthoate
Step 1 of 2: 1,4-dihydroxy-2-naphthoate polyprenyltransferase (EC 2.5.1.74). Genes: menA (BN997_01335, A0A0A1MR52)
  an all-trans-polyprenyl diphosphate + 1,4-dihydroxy-2-naphthoate + H(+) = a 2-demethylmenaquinol + CO2 + diphosphate [RHEA:26478]
Step 2 of 2: demethylmenaquinone methyltransferase (EC 2.1.1.163). Genes: ubiE_5 (BN997_03672, A0A0A1MYA4)
  a 2-demethylmenaquinol + S-adenosyl-L-methionine = a menaquinol + S-adenosyl-L-homocysteine + H(+) [RHEA:42640]

Not placed at a step:
Member: o-succinylbenzoate synthase (EC 4.2.1.113). Genes: menC_1 (BN997_00220, A0A0A1ML47), menC_2 (BN997_00867, A0A0A1MPP6)
  (1R,6R)-6-hydroxy-2-succinyl-cyclohexa-2,4-diene-1-carboxylate = 2-succinylbenzoate + H2O [RHEA:10196]
Member: o-succinylbenzoate--CoA ligase (EC 6.2.1.26). Genes: menE (BN997_01340, A0A0A1MR54)
  2-succinylbenzoate + ATP + CoA = 2-succinylbenzoyl-CoA + AMP + diphosphate [RHEA:17009]
Member: isochorismate synthase (EC 5.4.4.2). Genes: pchA (BN997_01336, A0A0A1MPE7)
  chorismate = isochorismate [RHEA:18985]
Member: 2-succinyl-5-enolpyruvyl-6-hydroxy-3-cyclohexene-1-carboxylic-acid synthase (EC 2.2.1.9). Genes: menD (BN997_01337, A0A0A1MEI8)
  isochorismate + 2-oxoglutarate + H(+) = 5-enolpyruvoyl-6-hydroxy-2-succinyl-cyclohex-3-ene-1-carboxylate + CO2 [RHEA:25593]
Member: 2-succinyl-6-hydroxy-2,4-cyclohexadiene-1-carboxylate synthase (EC 4.2.99.20). Genes: menH (BN997_01338, A0A0A1MNZ6)
  5-enolpyruvoyl-6-hydroxy-2-succinyl-cyclohex-3-ene-1-carboxylate = (1R,6R)-6-hydroxy-2-succinyl-cyclohexa-2,4-diene-1-carboxylate + pyruvate [RHEA:25597]
Member: 1,4-dihydroxy-2-naphthoyl-CoA synthase (EC 4.1.3.36). Genes: menB (BN997_01339, A0A0A1M875)
  2-succinylbenzoyl-CoA + H(+) = 1,4-dihydroxy-2-naphthoyl-CoA + H2O [RHEA:26562]
Other members. Genes: BN997_02653 (A0A0A1MT86)
